Lipoic acid metabolism - Bremerella sp. P1
KEGG pathway brem00785
Organism: Bremerella sp. P1 (Prokaryotes > Bacteria > Planctomycetota > Bremerella)
Genes are placed on KEGG's reference pathway by orthology. The organism may not use every step.
Class: Metabolism > Metabolism of cofactors and vitamins

Pyruvate oxidation, pyruvate => acetyl-CoA (module M00307, complete in this genome):
1) Pyruvate + Thiamin diphosphate => 2-(alpha-Hydroxyethyl)thiamine diphosphate. Pyruvate + Thiamin diphosphate <=> 2-(alpha-Hydroxyethyl)thiamine diphosphate + CO2 (R00014, EC 1.2.4.1). Catalysed by pyruvate dehydrogenase E1 component: aceE (PSR63_23305).
2) 2-(alpha-Hydroxyethyl)thiamine diphosphate + Enzyme N6-(lipoyl)lysine <=> [Dihydrolipoyllysine-residue acetyltransferase] S-acetyldihydrolipoyllysine + Thiamin diphosphate (R03270, EC 1.2.4.1). Catalysed by pyruvate dehydrogenase E1 component: aceE.
3) [Dihydrolipoyllysine-residue acetyltransferase] S-acetyldihydrolipoyllysine => Acetyl-CoA + Enzyme N6-(dihydrolipoyl)lysine. Acetyl-CoA + Enzyme N6-(dihydrolipoyl)lysine <=> CoA + [Dihydrolipoyllysine-residue acetyltransferase] S-acetyldihydrolipoyllysine (R02569, EC 2.3.1.12). Catalysed by pyruvate dehydrogenase E2 component (dihydrolipoyllysine-residue acetyltransferase): PSR63_23310.
- Alternative to steps 1-3: Pyruvate => Acetyl-CoA. Pyruvate + CoA + NAD+ <=> Acetyl-CoA + CO2 + NADH + H+ (R00209, EC 1.2.1.104). Catalysed by pyruvate dehydrogenase E1 component: aceE; dihydrolipoyl dehydrogenase: lpdA (PSR63_23300); pyruvate dehydrogenase E2 component (dihydrolipoyllysine-residue acetyltransferase): PSR63_23310. Alternatively: 2 Reduced ferredoxin + Acetyl-CoA + CO2 + 2 H+ <=> 2 Oxidized ferredoxin + Pyruvate + CoA (R01196, EC 1.2.7.1). Catalysed by pyruvate-ferredoxin/flavodoxin oxidoreductase: nifJ (PSR63_24945). Alternatively: Pyruvate + CoA + Oxidized flavodoxin <=> Acetyl-CoA + CO2 + Reduced flavodoxin (R10866, EC 1.2.8.1). Catalysed by pyruvate-ferredoxin/flavodoxin oxidoreductase: nifJ.
4) Enzyme N6-(dihydrolipoyl)lysine <=> Enzyme N6-(lipoyl)lysine. Enzyme N6-(dihydrolipoyl)lysine + NAD+ <=> Enzyme N6-(lipoyl)lysine + NADH + H+ (R07618, EC 1.8.1.4). Catalysed by dihydrolipoyl dehydrogenase: lpdA.

Glycine cleavage system (module M00621, complete in this genome):
1) Glycine + Lipoylprotein <=> [Protein]-S8-aminomethyldihydrolipoyllysine + CO2 (R03425, EC 1.4.4.2). Catalysed by glycine cleavage system P protein (glycine dehydrogenase) subunit 1: gcvPA (PSR63_05435); glycine cleavage system P protein (glycine dehydrogenase) subunit 2: gcvPB (PSR63_05440).
2) [Protein]-S8-aminomethyldihydrolipoyllysine + Tetrahydrofolate <=> Dihydrolipoylprotein + 5,10-Methylenetetrahydrofolate + Ammonia (R04125, EC 2.1.2.10). Catalysed by glycine cleavage system T protein (aminomethyltransferase): gcvT (PSR63_05425).
3) Dihydrolipoylprotein <=> Lipoylprotein. Dihydrolipoylprotein + NAD+ <=> Lipoylprotein + NADH + H+ (R03815, EC 1.8.1.4). Catalysed by dihydrolipoyl dehydrogenase: lpdA.
4) From the substrate of step 2: Glycine + Tetrahydrofolate => Ammonia + 5,10-Methylenetetrahydrofolate. Glycine + Tetrahydrofolate + NAD+ <=> 5,10-Methylenetetrahydrofolate + Ammonia + CO2 + NADH + H+ (R01221, EC 1.4.1.27). Catalysed by glycine cleavage system P protein (glycine dehydrogenase) subunit 1: gcvPA; glycine cleavage system P protein (glycine dehydrogenase) subunit 2: gcvPB; dihydrolipoyl dehydrogenase: lpdA; glycine cleavage system T protein (aminomethyltransferase): gcvT; glycine cleavage system H protein: gcvH (PSR63_05430), PSR63_06175.

Lipoic acid biosynthesis, plants and bacteria, octanoyl-ACP => dihydrolipoyl-E2/H (module M00881, partly present):
1) Octanoyl-[acp] => [Lipoyl-carrier protein E2]-N6-octanoyl-L-lysine. Octanoyl-[acp] + Lipoyl-carrier protein E2 <=> [Lipoyl-carrier protein E2]-N6-octanoyl-L-lysine + Acyl-carrier protein (R12427, EC 2.3.1.181). Catalysed by lipoyl(octanoyl) transferase: PSR63_16385.
2) [Lipoyl-carrier protein E2]-N6-octanoyl-L-lysine => Enzyme N6-(dihydrolipoyl)lysine. Reaction R12423. No gene is listed for this step.
3) From the substrate of step 1: Octanoyl-[acp] => [Glycine cleavage system H]-N6-octanoyl-L-lysine. Octanoyl-[acp] + Glycine cleavage system H <=> [Glycine cleavage system H]-N6-octanoyl-L-lysine + Acyl-carrier protein (R12428, EC 2.3.1.181). Catalysed by lipoyl(octanoyl) transferase: PSR63_16385; lipoyl(octanoyl) transferase: PSR63_05445.
4) [Glycine cleavage system H]-N6-octanoyl-L-lysine => Dihydrolipoylprotein. Reaction R12424. No gene is listed for this step.

Further reactions:
- 2-Oxoglutarate + Thiamin diphosphate => 3-Carboxy-1-hydroxypropyl-ThPP. 2-Oxoglutarate + Thiamin diphosphate <=> 3-Carboxy-1-hydroxypropyl-ThPP + CO2 (R00621, EC 1.2.4.2). Catalysed by 2-oxoglutarate dehydrogenase E1 component: PSR63_25420.
- 3-Carboxy-1-hydroxypropyl-ThPP + Enzyme N6-(lipoyl)lysine <=> [Dihydrolipoyllysine-residue succinyltransferase] S-succinyldihydrolipoyllysine + Thiamin diphosphate (R03316, EC 1.2.4.2). Catalysed by 2-oxoglutarate dehydrogenase E1 component: PSR63_25420.
- [Dihydrolipoyllysine-residue succinyltransferase] S-glutaryldihydrolipoyllysine => Enzyme N6-(dihydrolipoyl)lysine + Glutaryl-CoA. Glutaryl-CoA + Enzyme N6-(dihydrolipoyl)lysine <=> CoA + [Dihydrolipoyllysine-residue succinyltransferase] S-glutaryldihydrolipoyllysine (R02571, EC 2.3.1.61). Catalysed by 2-oxoglutarate dehydrogenase E2 component (dihydrolipoamide succinyltransferase): odhB (PSR63_25425).
- [Dihydrolipoyllysine-residue succinyltransferase] S-succinyldihydrolipoyllysine => Succinyl-CoA + Enzyme N6-(dihydrolipoyl)lysine. Succinyl-CoA + Enzyme N6-(dihydrolipoyl)lysine <=> CoA + [Dihydrolipoyllysine-residue succinyltransferase] S-succinyldihydrolipoyllysine (R02570, EC 2.3.1.61). Catalysed by 2-oxoglutarate dehydrogenase E2 component (dihydrolipoamide succinyltransferase): odhB.
- (R)-Lipoate => Lipoyl-AMP. ATP + (R)-Lipoate <=> Diphosphate + Lipoyl-AMP (R07770, EC 6.3.1.20). Catalysed by lipoate---protein ligase: PSR63_10925.
- Octanoic acid => [Lipoyl-carrier protein E2]-N6-octanoyl-L-lysine. ATP + Octanoic acid + Lipoyl-carrier protein E2 <=> [Lipoyl-carrier protein E2]-N6-octanoyl-L-lysine + AMP + Diphosphate (R12429, EC 6.3.1.20). Catalysed by lipoate---protein ligase: PSR63_10925.
- (R)-Lipoate => Lipoylprotein. ATP + (R)-Lipoate + Glycine cleavage system H <=> Lipoylprotein + AMP + Diphosphate (R12433, EC 6.3.1.20). Catalysed by lipoate---protein ligase: PSR63_10925.
- Dihydrolipoate => Dihydrolipoyl-AMP. ATP + Dihydrolipoate <=> Dihydrolipoyl-AMP + Diphosphate (R12434). Catalysed by lipoate---protein ligase: PSR63_10925.
- (R)-Lipoate => Enzyme N6-(lipoyl)lysine. ATP + (R)-Lipoate + Lipoyl-carrier protein E2 <=> Enzyme N6-(lipoyl)lysine + AMP + Diphosphate (R12449, EC 6.3.1.20). Catalysed by lipoate---protein ligase: PSR63_10925.

Modules complete in this genome:
- Glycine cleavage system (M00621)
- Pyruvate oxidation, pyruvate => acetyl-CoA (M00307)
